One subsystem of AGORA2 Burkholderia cepacia LO6, a genome-scale metabolic model of Burkholderia cepacia LO6, version 2.01: 23 reactions and 35 genes.

1. (R)-3-Hydroxybutanoyl-CoA:NADP+ oxidoreductase
   (R)-3-hydroxybutanoyl-CoA(4-) + Nicotinamide adenine dinucleotide phosphate ⇌ Acetoacetyl-CoA + proton + Nicotinamide adenine dinucleotide phosphate - reduced  (cytosol)
   Genes: Burkholderia_cepacia_LO6__.RAST.CDS.1588 or Burkholderia_cepacia_LO6__.RAST.CDS.588 or Burkholderia_cepacia_LO6__.RAST.CDS.2660

2. formamidase, EC 3.5.1.49
   Formamide + Water → Formate + Ammonium  (cytosol)

3. Formate Dehydrogenase, EC 1.2.1.2
   Formate + Nicotinamide adenine dinucleotide → Carbon dioxide + Nicotinamide adenine dinucleotide - reduced  (cytosol)
   Genes: (Burkholderia_cepacia_LO6__.RAST.CDS.742 or Burkholderia_cepacia_LO6__.RAST.CDS.5876) or (Burkholderia_cepacia_LO6__.RAST.CDS.5173 or Burkholderia_cepacia_LO6__.RAST.CDS.5172) or Burkholderia_cepacia_LO6__.RAST.CDS.5175 or Burkholderia_cepacia_LO6__.RAST.CDS.5174 or Burkholderia_cepacia_LO6__.RAST.CDS.4039 or Burkholderia_cepacia_LO6__.RAST.CDS.310 or Burkholderia_cepacia_LO6__.RAST.CDS.1628

4. glu-L[c]:ferredoxin oxidoreductase (transaminating), EC 1.4.7.1
   Oxidized ferredoxin + 2 L-glutamate ⇌ 2-Oxoglutarate + Reduced ferredoxin + L-glutamine  (cytosol)
   Genes: Burkholderia_cepacia_LO6__.RAST.CDS.3881

5. Glyoxylate synthase, reversible, EC 2.3.3.9
   Coenzyme A + proton + L-malate ⇌ Acetyl-CoA + glyoxylate + Water  (cytosol)
   Genes: Burkholderia_cepacia_LO6__.RAST.CDS.2355 or Burkholderia_cepacia_LO6__.RAST.CDS.4544

6. glyoxalate carboligase, EC 4.1.1.47
   2 glyoxylate + proton → 2-Hydroxy-3-oxopropanoate + Carbon dioxide  (cytosol)
   Genes: Burkholderia_cepacia_LO6__.RAST.CDS.2567

7. hydroxypyruvate isomerase, EC 5.3.1.22
   3-hydroxypyruvate ⇌ 2-Hydroxy-3-oxopropanoate  (cytosol)
   Genes: Burkholderia_cepacia_LO6__.RAST.CDS.2566 or Burkholderia_cepacia_LO6__.RAST.CDS.6379

8. tartronate semialdehyde reductase irreversible
   2-Hydroxy-3-oxopropanoate + proton + Nicotinamide adenine dinucleotide - reduced → D-glycerate + Nicotinamide adenine dinucleotide  (cytosol)
   Genes: Burkholderia_cepacia_LO6__.RAST.CDS.6375 or Burkholderia_cepacia_LO6__.RAST.CDS.2565

9. (R,R)-tartrate carboxy-lyase (D-glycerate-forming), EC 4.1.1.73
   proton + L-tartrate ⇌ Carbon dioxide + D-glycerate  (cytosol)
   Genes: (Burkholderia_cepacia_LO6__.RAST.CDS.5249 or Burkholderia_cepacia_LO6__.RAST.CDS.4591 or Burkholderia_cepacia_LO6__.RAST.CDS.4808) and (Burkholderia_cepacia_LO6__.RAST.CDS.4591 or Burkholderia_cepacia_LO6__.RAST.CDS.5249 or Burkholderia_cepacia_LO6__.RAST.CDS.4808)

10. tartronate semialdehyde reductase, NADP, EC 1.1.1.60
   2-Hydroxy-3-oxopropanoate + proton + Nicotinamide adenine dinucleotide phosphate - reduced ⇌ D-glycerate + Nicotinamide adenine dinucleotide phosphate  (cytosol)
   Genes: Burkholderia_cepacia_LO6__.RAST.CDS.2565 or Burkholderia_cepacia_LO6__.RAST.CDS.6375

11. Glyoxylate Oxidase
   glyoxylate + Water + Nicotinamide adenine dinucleotide → 2 proton + Nicotinamide adenine dinucleotide - reduced + oxalate(2-)  (cytosol)
   Genes: Burkholderia_cepacia_LO6__.RAST.CDS.323 or Burkholderia_cepacia_LO6__.RAST.CDS.1253 or Burkholderia_cepacia_LO6__.RAST.CDS.968 or Burkholderia_cepacia_LO6__.RAST.CDS.5248 or Burkholderia_cepacia_LO6__.RAST.CDS.488 or Burkholderia_cepacia_LO6__.RAST.CDS.1949 or Burkholderia_cepacia_LO6__.RAST.CDS.5945

12. Glycolate dehydrogenase (NAD), EC 1.1.1.26
   glyoxylate + proton + Nicotinamide adenine dinucleotide - reduced → glycolate + Nicotinamide adenine dinucleotide  (cytosol)
   Genes: Burkholderia_cepacia_LO6__.RAST.CDS.3469 and Burkholderia_cepacia_LO6__.RAST.CDS.3469

13. Glycolate oxidase, EC 1.1.3.15
   glycolate + O2 → glyoxylate + Hydrogen peroxide  (cytosol)
   Genes: unknown gene and Burkholderia_cepacia_LO6__.RAST.CDS.3837

14. Glycolate Dehydrogenase (NADP), EC 1.1.1.79
   glyoxylate + proton + Nicotinamide adenine dinucleotide phosphate - reduced → glycolate + Nicotinamide adenine dinucleotide phosphate  (cytosol)
   Genes: Burkholderia_cepacia_LO6__.RAST.CDS.3469 and Burkholderia_cepacia_LO6__.RAST.CDS.3469

15. Glycolate oxidase, EC 1.1.3.15
   glycolate + Ubiquinone-8 → glyoxylate + Ubiquinol-8  (cytosol)
   Genes: Burkholderia_cepacia_LO6__.RAST.CDS.3838 and Burkholderia_cepacia_LO6__.RAST.CDS.3840 and Burkholderia_cepacia_LO6__.RAST.CDS.3837

16. Glycolate oxidase, EC 1.1.3.15
   glycolate + Menaquinone 8 → glyoxylate + Menaquinol 8  (cytosol)
   Genes: Burkholderia_cepacia_LO6__.RAST.CDS.3838 and Burkholderia_cepacia_LO6__.RAST.CDS.3840 and Burkholderia_cepacia_LO6__.RAST.CDS.3837

17. Glycolate oxidase, EC 1.1.3.15
   2-Demethylmenaquinone 8 + glycolate → 2-Demethylmenaquinol 8 + glyoxylate  (cytosol)
   Genes: Burkholderia_cepacia_LO6__.RAST.CDS.3838 and Burkholderia_cepacia_LO6__.RAST.CDS.3840 and Burkholderia_cepacia_LO6__.RAST.CDS.3837

18. Ketohexokinase (D-Xylulose), EC 2.7.1.5
   ATP + D-xylulose → ADP + proton + D-Xylulose 1-phosphate  (cytosol)

19. D-Fructose 1-Phosphate D-Glyceraldehyde-3-Phosphate-Lyase, EC 4.1.2.19
   D-Xylulose 1-phosphate ⇌ Dihydroxyacetone phosphate + glycolaldehyde  (cytosol)

20. lacaldehyde reductase (S-propane-1,2-diol forming), EC 1.1.1.77
   proton + (S)-lactaldehyde + Nicotinamide adenine dinucleotide - reduced ⇌ (S)-propane-1,2-diol + Nicotinamide adenine dinucleotide  (cytosol)

21. Phosphoglycolate Phosphatase, EC 3.1.3.18
   2-phosphonatoglycolate(3-) + Water → glycolate + hydrogenphosphate  (cytosol)
   Genes: Burkholderia_cepacia_LO6__.RAST.CDS.4054

22. tartrate dehydrogenase, EC 1.1.1.93
   Nicotinamide adenine dinucleotide + L-tartrate ⇌ proton + Nicotinamide adenine dinucleotide - reduced + Oxaloglycolate  (cytosol)
   Genes: (Burkholderia_cepacia_LO6__.RAST.CDS.5249 or Burkholderia_cepacia_LO6__.RAST.CDS.4591 or Burkholderia_cepacia_LO6__.RAST.CDS.4808) and (Burkholderia_cepacia_LO6__.RAST.CDS.5249 or Burkholderia_cepacia_LO6__.RAST.CDS.4591 or Burkholderia_cepacia_LO6__.RAST.CDS.4808)

23. meso-Tartaric acid:NAD+ oxidoreductase, EC 1.1.1.93
   Nicotinamide adenine dinucleotide + meso-Tartrate ⇌ proton + Nicotinamide adenine dinucleotide - reduced + Oxaloglycolate  (cytosol)
   Genes: (Burkholderia_cepacia_LO6__.RAST.CDS.5249 or Burkholderia_cepacia_LO6__.RAST.CDS.4591 or Burkholderia_cepacia_LO6__.RAST.CDS.4808) and (Burkholderia_cepacia_LO6__.RAST.CDS.4808 or Burkholderia_cepacia_LO6__.RAST.CDS.4591 or Burkholderia_cepacia_LO6__.RAST.CDS.5249)

Genes: Burkholderia_cepacia_LO6__.RAST.CDS.1588, Burkholderia_cepacia_LO6__.RAST.CDS.588, Burkholderia_cepacia_LO6__.RAST.CDS.2660, Burkholderia_cepacia_LO6__.RAST.CDS.742, Burkholderia_cepacia_LO6__.RAST.CDS.5876, Burkholderia_cepacia_LO6__.RAST.CDS.5173, Burkholderia_cepacia_LO6__.RAST.CDS.5172, Burkholderia_cepacia_LO6__.RAST.CDS.5175, Burkholderia_cepacia_LO6__.RAST.CDS.5174, Burkholderia_cepacia_LO6__.RAST.CDS.4039, Burkholderia_cepacia_LO6__.RAST.CDS.310, Burkholderia_cepacia_LO6__.RAST.CDS.1628, Burkholderia_cepacia_LO6__.RAST.CDS.3881, Burkholderia_cepacia_LO6__.RAST.CDS.2567, Burkholderia_cepacia_LO6__.RAST.CDS.323, Burkholderia_cepacia_LO6__.RAST.CDS.1253, Burkholderia_cepacia_LO6__.RAST.CDS.968, Burkholderia_cepacia_LO6__.RAST.CDS.5248, Burkholderia_cepacia_LO6__.RAST.CDS.488, Burkholderia_cepacia_LO6__.RAST.CDS.1949, Burkholderia_cepacia_LO6__.RAST.CDS.5945, Burkholderia_cepacia_LO6__.RAST.CDS.2355, Burkholderia_cepacia_LO6__.RAST.CDS.4544, Burkholderia_cepacia_LO6__.RAST.CDS.3469, Burkholderia_cepacia_LO6__.RAST.CDS.3837, Burkholderia_cepacia_LO6__.RAST.CDS.3838, Burkholderia_cepacia_LO6__.RAST.CDS.3840, Burkholderia_cepacia_LO6__.RAST.CDS.2566, Burkholderia_cepacia_LO6__.RAST.CDS.6379, Burkholderia_cepacia_LO6__.RAST.CDS.4054, Burkholderia_cepacia_LO6__.RAST.CDS.5249, Burkholderia_cepacia_LO6__.RAST.CDS.4591, Burkholderia_cepacia_LO6__.RAST.CDS.4808, Burkholderia_cepacia_LO6__.RAST.CDS.6375, Burkholderia_cepacia_LO6__.RAST.CDS.2565

Subsystem: Glyoxylate and dicarboxylate metabolism